Organism: Vibrio galatheae. Proteins placed by automatic annotation (unreviewed entries).

Sub-pathway: acetoacetate and fumarate from L-phenylalanine
Step 1 of 6: phenylalanine 4-monooxygenase (EC 1.14.16.1). Genes: phhA (TW81_11420, A0A0F4NJI0)
  (6R)-L-erythro-5,6,7,8-tetrahydrobiopterin + L-phenylalanine + O2 = (4aS,6R)-4a-hydroxy-L-erythro-5,6,7,8-tetrahydrobiopterin + L-tyrosine [RHEA:20273]

Pathway: L-phenylalanine degradation (amino-acid degradation) in Vibrio galatheae.
